Base excision repair - Phycobium rhodophyticola
KEGG pathway prhd03410
Organism: Phycobium rhodophyticola (Prokaryotes > Bacteria > Alphaproteobacteria > Phycobium)
The steps and any description are KEGG's general ones. This genome's genes are matched to them by orthology.
Only part of this genome's gene assignments is listed here.
Class: Genetic Information Processing > Replication and repair

Base excision repair (BER) is the predominant DNA damage repair pathway for the processing of small base lesions, derived from oxidation and alkylation damages. BER is normally defined as DNA repair initiated by lesion-specific DNA glycosylases and completed by either of the two sub-pathways: short-patch BER where only one nucleotide is replaced and long-patch BER where 2-13 nucleotides are replaced. Each sub-pathway of BER relies on the formation of protein complexes that assemble at the site of the DNA lesion and facilitate repair in a coordinated fashion. This process of complex formation appears to provide an increase in specificity and efficiency to the BER pathway, thereby facilitating the maintenance of genome integrity by preventing the accumulation of highly toxic repair intermediates.

## Genes
  mutM (N4R57_00075): formamidopyrimidine-DNA glycosylase [K10563; EC 3.2.2.23, 4.2.99.18]
  nth (N4R57_19510): endonuclease III [K10773; EC 3.2.2.-, 4.2.99.18]
